pentose phosphate pathway (partial) in Paragemmobacter aquarius
Subsystem of Gemmobacter-aquarius (paromita98/RECONSTRUCTION-OF-GENOME-SCALE-METABOLIC-MODEL), a genome-scale metabolic model of Paragemmobacter aquarius. It holds 11 reactions and 2 genes.

reaction | equation | compartment | EC | gene rule | PMID
rxn01116_c0: D-Ribulose-5-phosphate 3-epimerase | D-Ribulose5-phosphate ⇌ D-Xylulose5-phosphate | cytosol | 5.1.3.1 | NZ_CP028918_1_1710862_1710197 | -
rxn00785_c0: D-Fructose 6-phosphate:D-glyceraldehyde-3-phosphate glycolaldehyde transferase | D-fructose-6-phosphate + Glyceraldehyde3-phosphate ⇌ D-Xylulose5-phosphate + D-Erythrose4-phosphate | cytosol | 2.2.1.1 | NZ_CP028918_1_1639320_1637308 | -
rxn01200_c0: Sedoheptulose-7-phosphate:D-glyceraldehyde-3-phosphate glycolaldehyde transferase | Glyceraldehyde3-phosphate + Sedoheptulose7-phosphate ⇌ ribose-5-phosphate + D-Xylulose5-phosphate | cytosol | 2.2.1.1 | NZ_CP028918_1_1639320_1637308 | -
rxn04443_c0: sedoheptulose-7-phosphate:D-glyceraldehyde-3-phosphate glycolaldehydetransferase | ribose-5-phosphate + Aminofructose 6-phosphate ⇌ Sedoheptulose7-phosphate + Iminoerythrose 4-phosphate | cytosol | 2.2.1.1 | NZ_CP028918_1_1639320_1637308 | -
rxn04678_c0: D-Sedoheptulose-7-phosphate:thiamin diphosphate glycolaldehydetransferase | TPP + Sedoheptulose7-phosphate ⇌ ribose-5-phosphate + 2-(1,2-Dihydroxyethyl)-TPP | cytosol | 2.2.1.1 | NZ_CP028918_1_1639320_1637308 | -
rxn04676_c0: D-xylulose-5-phosphate:thiamin diphosphate glycolaldehydetransferase | TPP + D-Xylulose5-phosphate ⇌ Glyceraldehyde3-phosphate + 2-(1,2-Dihydroxyethyl)-TPP | cytosol | 2.2.1.1 | NZ_CP028918_1_1639320_1637308 | -
rxn15228_c0: Sedoheptulose-7-phosphate:D-glyceraldehyde-3-phosphate glycolaldehyde transferase | Glyceraldehyde3-phosphate + Sedoheptulose7-phosphate ⇌ D-Xylulose5-phosphate + alpha-D-Ribose 5-phosphate | cytosol | 2.2.1.1 | NZ_CP028918_1_1639320_1637308 | -
rxn15271_c0: beta-D-Fructose 6-phosphate:D-glyceraldehyde-3-phosphate glycolaldehyde transferase | Glyceraldehyde3-phosphate + 6-O-phosphonato-beta-D-fructofuranose ⇌ D-Xylulose5-phosphate + D-Erythrose4-phosphate | cytosol | 2.2.1.1 | NZ_CP028918_1_1639320_1637308 | -
rxn15630_c0: sedoheptulose-7-phosphate:D-glyceraldehyde-3-phosphate glycolaldehydetransferase | Aminofructose 6-phosphate + alpha-D-Ribose 5-phosphate ⇌ Sedoheptulose7-phosphate + Iminoerythrose 4-phosphate | cytosol | 2.2.1.1 | NZ_CP028918_1_1639320_1637308 | -
rxn15640_c0: D-Sedoheptulose-7-phosphate:thiamin diphosphate glycolaldehydetransferase | TPP + Sedoheptulose7-phosphate ⇌ 2-(1,2-Dihydroxyethyl)-TPP + alpha-D-Ribose 5-phosphate | cytosol | 2.2.1.1 | NZ_CP028918_1_1639320_1637308 | -
rxn33862_c0: Ribulose Phosphate 3 Epimerase | L-ribulose-5-phosphate ⇌ L-Xylulose 5-phosphate | cytosol | 5.1.3.1 | NZ_CP028918_1_1710862_1710197 | -